L-lysine degradation via saccharopine pathway in Aquipseudomonas alcaligenes NBRC 14159

Class: Amino-acid degradation. Proteins placed by automatic annotation (unreviewed entries).

Sub-pathway: glutaryl-CoA from L-lysine
Step 6 of 6: dihydrolipoyllysine-residue succinyltransferase (EC 2.3.1.61). Genes: sucB (PA6_007_00930, U2ZKY2)
  N(6)-[(R)-dihydrolipoyl]-L-lysyl-[protein] + succinyl-CoA = N(6)-[(R)-S(8)-succinyldihydrolipoyl]-L-lysyl-[protein] + CoA [RHEA:15213]
